Reactions with no subsystem in Moraxella ovis 199 55
Subsystem of EMBL GEMs Moraxella ovis 199 55, a genome-scale metabolic model of Moraxella ovis 199 55. It holds 12 reactions and 6 genes.

1. CYSS2, EC 2.5.1.47
   O-Acetyl-L-serine + Thiosulfate => Acetate + S-Sulfo-L-cysteine  (cytosol)
   Genes: WP_063514732.1

2. SCYSSL (SCYSSL_1)
   2 Reduced glutathione + S-Sulfo-L-cysteine <=> L-Cysteine + Oxidized glutathione + H+ + Sulfite  (cytosol)

3. Biomass reaction (Growth)
   0.000215957 10-Formyltetrahydrofolate + 0.497466 L-Alanine + 0.000215957 S-Adenosyl-L-methionine + 0.286451 L-Arginine + 0.233442 L-Asparagine + 0.233442 L-Aspartate + 52.4155 ATP + 0.00504062 Calcium + 0.00504062 Chloride + 0.000557809 Coenzyme A + 9.68419e-05 Co2+ + 0.129292 CTP + 0.000686609 Cu2+ + 0.0886878 L-Cysteine + 0.0253397 DATP + 0.0261638 DCTP + 0.0261638 DGTP + 0.0253397 DTTP + 0.000215957 Flavin adenine dinucleotide oxidized + 0.00650293 Fe2+ + 0.00756142 Fe3+ + 0.254849 L-Glutamine + 0.254849 L-Glutamate + 0.59329 Glycine + 0.208303 GTP + 47.0666 H2O + 0.0917461 L-Histidine + 0.281354 L-Isoleucine + 0.189029 Potassium + 0.436303 L-Leucine + 0.332324 L-Lysine + 0.148832 L-Methionine + 0.00840103 Magnesium + 0.000215957 5,10-Methylenetetrahydrofolate + 0.000669178 Mn2+ + 9.68419e-05 Menaquinol 8 + 0.00177318 Nicotinamide adenine dinucleotide + 0.000432883 Nicotinamide adenine dinucleotide phosphate + 0.179414 L-Phenylalanine + 0.214074 L-Proline + 0.000215957 Pyridoxal 5'-phosphate + 0.000215957 Riboflavin + 0.208977 L-Serine + 0.004201 Sulfate + 0.000215957 5,6,7,8-Tetrahydrofolate + 0.000215957 Thiamine diphosphate + 0.245675 L-Threonine + 0.0550478 L-Tryptophan + 0.133541 L-Tyrosine + 0.0968419 Undecaprenyl-diphospho-N-acetylmuramoyl-(N-acetylglucosamine)-L-ala-D-glu-meso-2,6-diaminopimeloyl-D-ala-D-ala + 0.139553 UTP + 0.409798 L-Valine + 0.000330231 Zinc => 52.2462 ADP + 52.2462 H+ + 52.242 Phosphate + 0.749462 Diphosphate  (cytosol)

4. Glutaredoxin reductase (GRXR), EC 1.8.4.2
   Glutaredoxin (oxidized) + 2 Reduced glutathione => Glutaredoxin (reduced) + Oxidized glutathione  (cytosol)
   Genes: WP_036362211.1 or WP_063513770.1

5. Glutathione peroxidase (GTHPe_1)
   Oxidized glutathione + 2 H2O <=> 2 Reduced glutathione + Hydrogen peroxide  (extracellular space)
   Genes: WP_046698257.1

6. 3-ketoacyl-CoA thiolase (KAT2), EC 2.3.1.9
   3-Oxohexanoyl-CoA + Coenzyme A => Acetyl-CoA + Butanoyl-CoA  (cytosol)
   Genes: WP_063513309.1 or WP_063513835.1

7. Hydroxymethylglutaryl CoA synthase (ir) (HMGCOASi), EC 2.3.3.10
   Acetoacetyl-CoA + Acetyl-CoA + H2O => Coenzyme A + H+ + Hydroxymethylglutaryl CoA  (cytosol)

8. 3-ketoacyl-CoA thiolase (KAT3), EC 2.3.1.9
   3-Oxooctanoyl-CoA + Coenzyme A => Acetyl-CoA + Hexanoyl-CoA (n-C6:0CoA)  (cytosol)
   Genes: WP_063513309.1 or WP_063513835.1

9. 3-ketoacyl-CoA thiolase (KAT4), EC 2.3.1.9
   3-Oxodecanoyl-CoA + Coenzyme A => Acetyl-CoA + Octanoyl-CoA (n-C8:0CoA)  (cytosol)
   Genes: WP_063513309.1 or WP_063513835.1

10. 3-ketoacyl-CoA thiolase (KAT5), EC 2.3.1.9
   3-Oxododecanoyl-CoA + Coenzyme A => Acetyl-CoA + Decanoyl-CoA (n-C10:0CoA)  (cytosol)
   Genes: WP_063513309.1 or WP_063513835.1

11. 3-ketoacyl-CoA thiolase (KAT6), EC 2.3.1.9
   3-Oxotetradecanoyl-CoA + Coenzyme A => Acetyl-CoA + Dodecanoyl-CoA (n-C12:0CoA)  (cytosol)
   Genes: WP_063513309.1 or WP_063513835.1

12. 3-ketoacyl-CoA thiolase (KAT7), EC 2.3.1.9
   3-Oxohexadecanoyl-CoA + Coenzyme A => Acetyl-CoA + Tetradecanoyl-CoA (n-C14:0CoA)  (cytosol)
   Genes: WP_063513309.1 or WP_063513835.1

Genes: WP_063514732.1, WP_036362211.1, WP_063513770.1, WP_046698257.1, WP_063513309.1, WP_063513835.1